Organism: Triticum aestivum
Source: MapMan bin assignment (PLAZA 5.0)

TRNA/rRNA cytidine acetyltransferase (3):
- LOC123093134 (RNA cytidine acetyltransferase 1)
- LOC123084960 (RNA cytidine acetyltransferase 1)
- LOC123098409 (RNA cytidine acetyltransferase 1)

Adaptor protein (3):
LOC123043742 LOC123051602 LOC123187537

MapMan bin: RNA processing > RNA modification > acetylation
Identifier: 16.5.9
Parent bin: RNA processing > RNA modification
Child terms with annotated genes: RNA processing > RNA modification > acetylation > tRNA/rRNA cytidine acetyltransferase (3); RNA processing > RNA modification > acetylation > adaptor protein (3)
